Pathway: Vitamin B6 metabolism - Hyla sarda (Sardinian treefrog)
KEGG pathway hsq00750
Organism: Hyla sarda (Sardinian treefrog) (Eukaryotes > Animals > Amphibians > Anura)
Derived from the reference map by orthology, which does not show that the pathway is active here.
Only part of this genome's gene assignments is listed here.
Class: Metabolism > Metabolism of cofactors and vitamins

Reactions
2-Oxo-3-hydroxy-4-phosphobutanoate <=> O-Phospho-4-hydroxy-L-threonine. O-Phospho-4-hydroxy-L-threonine + 2-Oxoglutarate <=> 2-Oxo-3-hydroxy-4-phosphobutanoate + L-Glutamate (R05085, EC 2.6.1.52). Catalysed by phosphoserine aminotransferase: PSAT1 (130275547).
Pyridoxal phosphate => Pyridoxal. Pyridoxal phosphate + H2O <=> Pyridoxal + Orthophosphate (R00173, EC 3.1.3.74). Catalysed by pyridoxal phosphate phosphatase PHOSPHO2: PHOSPHO2 (130284817).
Pyridoxine phosphate => Pyridoxine. Pyridoxine + Orthophosphate <=> Pyridoxine phosphate + H2O (R01911, EC 3.1.3.74). Catalysed by pyridoxal phosphate phosphatase PHOSPHO2: PHOSPHO2.
Pyridoxamine phosphate => Pyridoxamine. Pyridoxamine + Orthophosphate <=> Pyridoxamine phosphate + H2O (R02494, EC 3.1.3.74). Catalysed by pyridoxal phosphate phosphatase PHOSPHO2: PHOSPHO2.
